Organism: Homo sapiens
Evidence: text mining, prediction, high-throughput screens or automatic expansion of pathway diagrams; not curated as such by hand

Text-mined or predicted regulation:
1. ERBB3 (Receptor tyrosine-protein kinase erbB-3) acts on [this gene product] [NetworKIN; PMID 17570479]
2. HCK (Tyrosine-protein kinase HCK) acts on [this gene product] [NetworKIN; PMID 17570479]
3. IGF1R (Insulin-like growth factor 1 receptor) acts on [this gene product] [NetworKIN; PMID 17570479]
4. PRKG1 (cGMP-dependent protein kinase 1) acts on [this gene product] [NetworKIN; PMID 17570479]
5. Transcription factors without a cited paper, each regulates transcription of [this gene product]: ATF1, BACH1, CEBPB, CEBPD, CEBPG, FOSL2, FOXK2, FOXM1, HMBOX1, IRF1, JUNB, KLF6, LHX2, MAFF, MAFG, NFIC, NR1H2, OTX2, PAX6, PBX3, PPARG, PROX1, SMAD1, SMAD3, SMAD5, SOX6, TCF12, TCF7L2, TEAD1, TEAD4, ZNF318 [ReMap, DoRothEA confidence D]; ATF3, FOSL1, NFE2L2 [ARACNe-GTEx, ReMap, DoRothEA confidence C]; CTCF, EGR1, ESR1, ETS1, FOXA1, GATA2, GATA3, PRDM14, SOX2, TAL1, TFAP2C [PAZAR, DoRothEA confidence D]; EP300 [ENCODE-distal, ENCODE-proximal]; FOS [ENCODE-proximal, PAZAR, ReMap, DoRothEA confidence B]; JUN [ENCODE-proximal, ReMap, DoRothEA confidence D]; JUND [ENCODE-proximal, JASPAR, ReMap, DoRothEA confidence C]; STAT1 [PAZAR, ReMap, DoRothEA confidence B]
6. Phosphorylation at Tyr21 by EGF [BEL-Large-Corpus; PMID 17081983]; ERBB3 [KEA; PMID 17570479]; HCK [KEA; PMID 17570479]; IGF1R [KEA; PMID 17570479]

Target: ANXA1
Identifier: P04083
Protein name: Annexin A1